Ubiquinone biosynthesis in Desulfosalsimonas propionicica

Class: Cofactor biosynthesis. Proteins placed by automatic annotation (unreviewed entries).

Member: demethylmenaquinone methyltransferase (EC 2.1.1.163). Genes: menG (HNR65_000401, A0A7W0C6H4), menG (HNR65_001364, A0A7W0C8C9)
  a 2-demethylmenaquinol + S-adenosyl-L-methionine = a menaquinol + S-adenosyl-L-homocysteine + H(+) [RHEA:42640]
Other members. Genes: HNR65_001363 (A0A7W0C8E5)
